EMBL GEMs Fontibacillus panacisegetis DSM 28129: Transport, Outer Membrane
Organism: Fontibacillus panacisegetis DSM 28129
12 reactions and 2 genes.
The model file names no subsystems; reactions are grouped by the subsystem or pathway that their identifiers have in BiGG, VMH, KEGG or MetaCyc, so a group may be only a fragment of its pathway.

reaction | equation | compartment | EC | gene rule | PMID
Ketogluconate transport via diffusion  extracellular to periplasm | 2-Dehydro-D-gluconate [extracellular space] <=> 2-Dehydro-D-gluconate [periplasm] | several | - | - | -
3-methylbutanoic acid transport via diffusion (extracellular to periplasm) | 3-Methylbutanoic acid [extracellular space] <=> 3-Methylbutanoic acid [periplasm] | several | - | WP_091236167.1 | -
3OXOADPt LPAREN ex RPAREN | 3-Oxoadipate [extracellular space] <=> 3-Oxoadipate [periplasm] | several | - | - | -
Butanol transport via diffusion (extracellular to periplasm) | Butanol [extracellular space] <=> Butanol [periplasm] | several | - | WP_091236167.1 | -
Benzoate transport via diffusion (extracellular to periplasm) | Benzoate [extracellular space] <=> Benzoate [periplasm] | several | - | WP_091236167.1 | -
Cromate transport via diffusion (extracellular to periplasm) | Chromate [extracellular space] <=> Chromate [periplasm] | several | - | WP_091236167.1 | -
Guanine transport via diffusion (extracellular to periplasm) | Guanine [extracellular space] <=> Guanine [periplasm] | several | - | WP_091236167.1 | -
4-hydroxyphenylacetate transport via diffusion (extracellular to periplasm) | 4-Hydroxyphenylacetate [extracellular space] <=> 4-Hydroxyphenylacetate [periplasm] | several | - | WP_091227617.1 | -
Isobutyrate transport via diffusion (extracellular to periplasm) | Isobutyrate [extracellular space] <=> Isobutyrate [periplasm] | several | - | WP_091236167.1 | -
Oxalate:Formate antiporter (extracellular to periplasm) | Oxalate [extracellular space] <=> Oxalate [periplasm] | several | - | WP_091236167.1 | -
Salmochelin S4 Fe III transport via ton system extracellular | H+ [periplasm] + Salmochelin-S4-Fe-III [extracellular space] => H+ [cytosol] + Salmochelin-S4-Fe-III [periplasm] | several | - | - | -
Toluene  outer membrane porin transport | Toluene [extracellular space] <=> Toluene [periplasm] | several | - | WP_091236167.1 | -

Genes: WP_091236167.1, WP_091227617.1